L-proline biosynthesis in Massilia forsythiae

Class: Amino-acid biosynthesis. Proteins placed by automatic annotation (unreviewed entries).

Sub-pathway: L-glutamate 5-semialdehyde from L-glutamate
Step 1 of 2: glutamate 5-kinase (EC 2.7.2.11). Genes: proB (HH212_02945, A0A7Z2VUE6)
  L-glutamate + ATP = L-glutamyl 5-phosphate + ADP [RHEA:14877]
Step 2 of 2: glutamate-5-semialdehyde dehydrogenase (EC 1.2.1.41). Genes: proA (HH212_10335, A0A7Z2ZSE2)
  L-glutamate 5-semialdehyde + phosphate + NADP(+) = L-glutamyl 5-phosphate + NADPH + H(+) [RHEA:19541]

Sub-pathway: L-proline from L-glutamate 5-semialdehyde
Step 1 of 1: pyrroline-5-carboxylate reductase (EC 1.5.1.2). Genes: proC (HH212_03920, A0A7Z2VU80)
  L-proline + NADP(+) = (S)-1-pyrroline-5-carboxylate + NADPH + 2 H(+) [RHEA:14109]
  L-proline + NAD(+) = (S)-1-pyrroline-5-carboxylate + NADH + 2 H(+) [RHEA:14105]
